A KEGG organism pathway
Organism: Pseudolactococcus carnosus (Prokaryotes > Bacteria > Bacilli > Pseudolactococcus)
Derived from the reference map by orthology, which does not show that the pathway is active here.

[Reaction sequence 1]
1) Ascorbate => L-Ascorbate 6-phosphate. Protein N(pi)-phospho-L-histidine + Ascorbate <=> Protein histidine + L-Ascorbate 6-phosphate (R07671, EC 2.7.1.194). Catalysed by ascorbate PTS system EIIA or EIIAB component: BHS00_09620; ascorbate PTS system EIIB component: BHS00_04690, BHS00_09610; ascorbate PTS system EIIC component: BHS00_04695, BHS00_09615.
2) L-Ascorbate 6-phosphate => 3-Dehydro-L-gulonate 6-phosphate. L-Ascorbate 6-phosphate + H2O <=> 3-Dehydro-L-gulonate 6-phosphate (R07677, EC 3.1.1.-). Catalysed by L-ascorbate 6-phosphate lactonase: BHS00_09625.
3) 3-Dehydro-L-gulonate 6-phosphate => L-Xylulose 5-phosphate. 3-Dehydro-L-gulonate 6-phosphate + H+ <=> L-Xylulose 5-phosphate + CO2 (R07125, EC 4.1.1.85). Catalysed by 3-dehydro-L-gulonate-6-phosphate decarboxylase: ulaD (BHS00_09605).
4) L-Xylulose 5-phosphate => L-Ribulose 5-phosphate. L-Ribulose 5-phosphate <=> L-Xylulose 5-phosphate (R03244, EC 5.1.3.22). Catalysed by L-ribulose-5-phosphate 3-epimerase: BHS00_09600.
5) L-Ribulose 5-phosphate <=> D-Xylulose 5-phosphate (R05850, EC 5.1.3.4). Catalysed by L-ribulose-5-phosphate 4-epimerase: araD (BHS00_05025), araD (BHS00_09595).

The pathway described above: Ascorbate and aldarate metabolism - Pseudolactococcus carnosus
KEGG pathway lcar00053
Class: Metabolism > Carbohydrate metabolism

[Modules complete in this genome]
* Ascorbate degradation, ascorbate => D-xylulose-5P (M00550)
